A KEGG organism pathway
Organism: Rhodophyticola porphyridii (Prokaryotes > Bacteria > Alphaproteobacteria > Rhodophyticola)
The steps and any description are KEGG's general ones. This genome's genes are matched to them by orthology.
Only part of this genome's gene assignments is listed here.

Reactions
- Malonyl-[acp] methyl ester => 3-Ketoglutaryl-[acp] methyl ester. Malonyl-[acp] methyl ester + Malonyl-[acyl-carrier protein] <=> 3-Ketoglutaryl-[acp] methyl ester + CO2 + Acyl-carrier protein (R10115, EC 2.3.1.41). Catalysed by 3-oxoacyl-[acyl-carrier-protein] synthase I: fabB (ABWH90_09855).
- 3-Ketoglutaryl-[acp] methyl ester => 3-Hydroxyglutaryl-[acp] methyl ester. 3-Ketoglutaryl-[acp] methyl ester + NADPH + H+ <=> 3-Hydroxyglutaryl-[acp] methyl ester + NADP+ (R10116, EC 1.1.1.100). Catalysed by 3-oxoacyl-[acyl-carrier protein] reductase: ABWH90_03305.
- Glutaryl-[acp] methyl ester => 3-Ketopimeloyl-[acp] methyl ester. Glutaryl-[acp] methyl ester + Malonyl-[acyl-carrier protein] <=> 3-Ketopimeloyl-[acp] methyl ester + CO2 + Acyl-carrier protein (R10119, EC 2.3.1.41). Catalysed by 3-oxoacyl-[acyl-carrier-protein] synthase I: fabB.
- 3-Ketopimeloyl-[acp] methyl ester => 3-Hydroxypimeloyl-[acp] methyl ester. 3-Ketopimeloyl-[acp] methyl ester + NADPH + H+ <=> 3-Hydroxypimeloyl-[acp] methyl ester + NADP+ (R10120, EC 1.1.1.100). Catalysed by 3-oxoacyl-[acyl-carrier protein] reductase: ABWH90_03305.

The pathway described above: Biotin metabolism - Rhodophyticola porphyridii
KEGG pathway rpoh00780
Class: Metabolism > Metabolism of cofactors and vitamins
